Organism: Candidatus Hamiltonella defensa 5AT (Acyrthosiphon pisum). Proteins placed by automatic annotation (unreviewed entries).

Sub-pathway: 5-amino-6-(D-ribitylamino)uracil from GTP
Step 2 of 4: diaminohydroxyphosphoribosylaminopyrimidine deaminase (EC 3.5.4.26); 5-amino-6-(5-phosphoribosylamino)uracil reductase (EC 1.1.1.193). Genes: ribD (HDEF_0030, C4K845)
  2,5-diamino-6-hydroxy-4-(5-phosphoribosylamino)-pyrimidine + H2O + H(+) = 5-amino-6-(5-phospho-D-ribosylamino)uracil + NH4(+) [RHEA:21868]
  5-amino-6-(5-phospho-D-ribitylamino)uracil + NADP(+) = 5-amino-6-(5-phospho-D-ribosylamino)uracil + NADPH + H(+) [RHEA:17845]

Sub-pathway: riboflavin from 2-hydroxy-3-oxobutyl phosphate and 5-amino-6-(D-ribitylamino)uracil
Step 1 of 2: 6,7-dimethyl-8-ribityllumazine synthase (EC 2.5.1.78). Genes: ribE (HDEF_1930, C4K7H5)
  (2S)-2-hydroxy-3-oxobutyl phosphate + 5-amino-6-(D-ribitylamino)uracil = 6,7-dimethyl-8-(1-D-ribityl)lumazine + phosphate + 2 H2O + H(+) [RHEA:26152]
Step 2 of 2: riboflavin synthase (EC 2.5.1.9). Genes: ribC (HDEF_0623, C4K471)
  2 6,7-dimethyl-8-(1-D-ribityl)lumazine + H(+) = 5-amino-6-(D-ribitylamino)uracil + riboflavin [RHEA:20772]

Pathway: riboflavin biosynthesis (cofactor biosynthesis) in Candidatus Hamiltonella defensa 5AT (Acyrthosiphon pisum).
